phytosterol biosynthesis (plants) in Saccharina japonica
Subsystem of sjapgem S.japonica carotenoid curated, a genome-scale metabolic model of Saccharina japonica. It holds 10 reactions and 11 genes.

1. S-adenosyl-L-methionine:24-methylenelophenol C-methyltransferase
   S-adenosyl-L-methionine + 24-methylenelophenol => H+ + 24-ethylidenelophenol + S-adenosyl-L-homocysteine  (cytosol)

2. cycloartenol synthase
   (3S)-2,3-epoxy-2,3-dihydrosqualene => cycloartenol  (cytosol)
   Genes: SJ09945

3. sterol methyltransferase
   cycloartenol + S-adenosyl-L-methionine => H+ + S-adenosyl-L-homocysteine + 24-methylenecycloartanol  (cytosol)
   Genes: (SJ08167) or (SJ14722) or (SJ09766) or (SJ05905)

4. cycloeucalenol cycloisomerase
   cycloeucalenol => obtusifoliol  (cytosol)
   Genes: SJ09463

5. obtusifoliol-14α-demethylase
   obtusifoliol + 3 oxygen + 3 NADPH + 2 H+ => 4α-methyl-5α-ergosta-8,14,24(28)-trien-3β-ol + formate + 4 H2O + 3 NADP+  (cytosol)
   Genes: SJ05072

6. 4α-methyl-5α-ergosta-8,14,24(28)-trien-3β-ol Δ14 reductase
   4α-methyl-5α-ergosta-8,14,24(28)-trien-3β-ol + NADPH + H+ => 4α-methyl-5α-ergosta-8,24-dien-3β-ol + NADP+  (cytosol)
   Genes: SJ12265

7. avenasterol-desaturase
   2 H+ + oxygen + avenasterol + 2 a ferrocytochrome b5 => 5-dehydroavenasterol + 2 H2O + 2 a ferricytochrome b5  (cytosol)
   Genes: (SJ11625) or (SJ00834)

8. 5-dehydroavenasterol Δ7 reductase
   5-dehydroavenasterol + NADPH + H+ => isofucosterol + NADP+  (cytosol)
   Genes: SJ02661

9. epi-sterol-desaturase
   episterol + oxygen + 2 H+ + 2 a ferrocytochrome b5 => ergosta-5,7,24(28)-trien-3β-ol + 2 H2O + 2 a ferricytochrome b5  (cytosol)
   Genes: (SJ11625) or (SJ00834)

10. 5-dehydroepisterol Δ7 reductase
   ergosta-5,7,24(28)-trien-3β-ol + NADPH + H+ => 24-methylenecholesterol + NADP+  (cytosol)
   Genes: SJ02661